L-tryptophan biosynthesis in Staphylococcus saccharolyticus

Class: Amino-acid biosynthesis. Proteins placed by automatic annotation (unreviewed entries).

Sub-pathway: L-tryptophan from chorismate
Step 1 of 5: anthranilate synthase (EC 4.1.3.27). Genes: trpE_1 (NCTC11807_01686, A0A380H6P9)
  chorismate + L-glutamine = anthranilate + pyruvate + L-glutamate + H(+) [RHEA:21732]
Step 3 of 5: phosphoribosylanthranilate isomerase (EC 5.3.1.24). Genes: NCTC11807_01683 (A0A380H581)
  N-(5-phospho-beta-D-ribosyl)anthranilate = 1-(2-carboxyphenylamino)-1-deoxy-D-ribulose 5-phosphate [RHEA:21540]
Step 5 of 5: tryptophan synthase (EC 4.2.1.20). Genes: NCTC11807_01681 (A0A380H471)
  (1S,2R)-1-C-(indol-3-yl)glycerol 3-phosphate + L-serine = D-glyceraldehyde 3-phosphate + L-tryptophan + H2O [RHEA:10532]

Not placed at a step:
Other members. Genes: NCTC11807_01684 (A0A380H402)
